Organism: Homo sapiens
Evidence: text mining, prediction, high-throughput screens or automatic expansion of pathway diagrams; not curated as such by hand

Text-mined or predicted regulation:
Transcription factors without a cited paper, each regulates transcription of [this gene product]: ATF1, CDX2, CEBPD, GATA1, HMBOX1, IKZF1, JUN, MEIS2, MYBL2, MYOD1, NFYA, NFYB, PBX2, PKNOX1, SIX2, SOX6, TCF7, TP63, ZNF274, ZNF750, ZNF766 [ReMap, DoRothEA confidence D]; CEBPA, CTCF, E2F1, EGR1, ETS1, GATA2, HNF4A, PRDM14, RUNX1, SOX2, STAT1, TAL1, TFAP2C, ZNF263 [PAZAR, DoRothEA confidence D]; FOS [PAZAR, ReMap, DoRothEA confidence B]; FOXA1 [ENCODE-proximal, PAZAR, DoRothEA confidence D]; FOXA2 [ENCODE-proximal]

Target: OSBPL6
Identifier: Q9BZF3
Protein name: Oxysterol-binding protein-related protein 6